Urea cycle in Rhizobium giardinii

Class: Nitrogen metabolism. Proteins placed by automatic annotation (unreviewed entries).

Sub-pathway: L-ornithine and urea from L-arginine
Step 1 of 1: arginase (EC 3.5.3.1). Genes: GGD55_003240 (A0A7W8UD40)
  L-arginine + H2O = urea + L-ornithine [RHEA:20569]
